Carbohydrates and related molecules in Methylobacterium gossipiicola Gh 105
Subsystem of EMBL GEMs Methylobacterium gossipiicola Gh 105, a genome-scale metabolic model of Methylobacterium gossipiicola Gh 105. It holds 5 reactions and 2 genes.
The model file names no subsystems; reactions are grouped by the subsystem or pathway that their identifiers have in BiGG, VMH, KEGG or MetaCyc, so a group may be only a fragment of its pathway.

reaction | equation | compartment | EC | gene rule | PMID
Aldehyde dehydrogenase  aminoacetaldehyde  NAD | H2O + NAD+ + Aminoacetaldehyde => Glycine + H+ + NADH | cytosol | - | - | -
Aldehyde dehydrogenase  hexanal  NAD | H2O + NAD+ + Hexanal => 2 H+ + Hexanoate (n-C6:0) + NADH | cytosol | 1.2.1.3, 1.2.1.36, 1.2.1.48 | - | -
FORAMD | H2O + Formamide => Formate + Ammonium | cytosol | 3.5.1.49 | WP_091971326.1 | -
Glyoxalate carboligase | 2 Glyoxylate + H+ => CO2 + 2 Hydroxy 3 oxopropanoate | cytosol | 4.1.1.47 | - | -
2 hydroxy 3 oxopropionate reductase  NAD | (R)-Glycerate + NAD+ <=> H+ + NADH + 2 Hydroxy 3 oxopropanoate | cytosol | 1.1.1, 1.1.1.60 | WP_091974780.1 | -